superpathway of geranylgeranyl diphosphate biosynthesis II (via MEP)

Organism: Mimulus guttatus
Source: MguttatusCyc enzyme list, placed on PMN pathways by enzyme name (computationally predicted pathway/genome database)

Steps:
[trans, trans-farnesyl diphosphate biosynthesis]
1. prenyl diphosphate <=> 3-methylbut-3-en-1-yl diphosphate (EC 5.3.3.2; IPPISOM-RXN)
   enzyme: isopentenyl-diphosphate Delta-isomerase, encoded by Migut.E01375, Migut.F02135, Migut.F01872
2. prenyl diphosphate + 3-methylbut-3-en-1-yl diphosphate => geranyl diphosphate + diphosphate (EC 2.5.1.1; GPPSYN-RXN)
   enzyme: geranyl diphosphate synthase, encoded by Migut.B01300, Migut.M01751, Migut.N01338, Migut.G00061, Migut.H00196
3. geranyl diphosphate + 3-methylbut-3-en-1-yl diphosphate => (2E,6E)-farnesyl diphosphate + diphosphate (EC 2.5.1.10; FPPSYN-RXN)
   enzyme: farnesyl diphosphate synthase, encoded by Migut.B01300, Migut.K01246, Migut.K01252, Migut.N01338, Migut.H01742, Migut.O00739
   follows step 1
[geranylgeranyl diphosphate biosynthesis]
4. (2E,6E)-farnesyl diphosphate + 3-methylbut-3-en-1-yl diphosphate => geranylgeranyl diphosphate + diphosphate (EC 2.5.1.29; FARNESYLTRANSTRANSFERASE-RXN)
   enzyme: geranylgeranyl diphosphate synthase, encoded by Migut.K00895, Migut.N01338, Migut.M00683, Migut.M00682, Migut.H00197, Migut.H02035, Migut.H00196, Migut.C00684
[methylerythritol phosphate pathway I]
5. H+ + pyruvate + D-glyceraldehyde 3-phosphate => 1-deoxy-D-xylulose 5-phosphate + CO2 (EC 2.2.1.7; DXS-RXN)
   enzyme: 1-deoxy-D-xylulose-5-phosphate synthase, encoded by Migut.K01200, Migut.A00322, Migut.A00305, Migut.A00306, Migut.M00270, Migut.J01446, Migut.G00229, Migut.H02280
6. 1-deoxy-D-xylulose 5-phosphate + NADPH + H+ => 2-C-methyl-D-erythritol 4-phosphate + NADP+ (EC 1.1.1.267; DXPREDISOM-RXN)
   enzyme: 1-deoxy-D-xylulose 5-phosphate reductoisomerase, encoded by Migut.I00013, Migut.A00322, Migut.J01446, Migut.H02280, Migut.I00014
7. H+ + 2-C-methyl-D-erythritol 4-phosphate + CTP => 4-(cytidine 5'-diphospho)-2-C-methyl-D-erythritol + diphosphate (EC 2.7.7.60; 2.7.7.60-RXN)
   enzyme: 2-C-methyl-D-erythritol 4-phosphate cytidylyltransferase, encoded by Migut.B00706
8. 4-(cytidine 5'-diphospho)-2-C-methyl-D-erythritol + ATP => H+ + 2-phospho-4-(cytidine 5'-diphospho)-2-C-methyl-D-erythritol + ADP (EC 2.7.1.148; 2.7.1.148-RXN)
   enzyme: 4-(cytidine 5'-diphospho)-2-C-methyl-D-erythritol kinase, encoded by Migut.D00703, Migut.N02401
9. 2-phospho-4-(cytidine 5'-diphospho)-2-C-methyl-D-erythritol => 2-C-methyl-D-erythritol-2,4-cyclodiphosphate + CMP (EC 4.6.1.12; RXN0-302)
   enzyme: 2-C-methyl-D-erythritol 2,4-cyclodiphosphate synthase, encoded by Migut.A00721
10. 2-C-methyl-D-erythritol-2,4-cyclodiphosphate + a reduced flavodoxin => (E)-4-hydroxy-3-methylbut-2-en-1-yl diphosphate + an oxidized flavodoxin + H2O + H+ (EC 1.17.7.3; RXN-15878)
   no enzyme is linked to this step in the database
11. (E)-4-hydroxy-3-methylbut-2-en-1-yl diphosphate + 2 reduced ferredoxin [iron-sulfur] cluster + 2 H+ => 3-methylbut-3-en-1-yl diphosphate + 2 oxidized ferredoxin [iron-sulfur] cluster + H2O (EC 1.17.7.4; ISPH2-RXN)
   enzyme: isopentenyl-diphosphate:NAD(P)+ oxidoreductase, encoded by Migut.B00274, Migut.B00272
12. (E)-4-hydroxy-3-methylbut-2-en-1-yl diphosphate + 2 reduced ferredoxin [iron-sulfur] cluster + 2 H+ => prenyl diphosphate + 2 oxidized ferredoxin [iron-sulfur] cluster + H2O (EC 1.17.7.4; RXN0-884)
   enzyme: dimethylallyl-diphosphate:NAD(P)+ oxidoreductase, encoded by Migut.B00274, Migut.B00272
   follows step 10

Genes (34): Migut.E01375, Migut.F02135, Migut.F01872, Migut.B01300, Migut.M01751, Migut.N01338, Migut.G00061, Migut.H00196, Migut.K01246, Migut.K01252, Migut.H01742, Migut.O00739, Migut.K00895, Migut.M00683, Migut.M00682, Migut.H00197, Migut.H02035, Migut.C00684, Migut.K01200, Migut.A00322, Migut.A00305, Migut.A00306, Migut.M00270, Migut.J01446, Migut.G00229, Migut.H02280, Migut.I00013, Migut.I00014, Migut.B00706, Migut.D00703, Migut.N02401, Migut.A00721, Migut.B00274, Migut.B00272

Identifier: PWY-5121
Synonyms: GGPP biosynthesis II (plastidic)
Pathway class: Diterpenoid Biosynthesis; Geranylgeranyl Diphosphate Biosynthesis
Sub-pathways: geranylgeranyl diphosphate biosynthesis; trans, trans-farnesyl diphosphate biosynthesis; methylerythritol phosphate pathway I
Evidence in the reference record: computational

Summary (from the reference record of this pathway):
Geranylgeranyl diphosphate (also known as geranylgeranyl pyrophosphate, or GGPP) is a crucial compound involved in the biosynthesis of a number of classes of metabolites and geranylgeranyl diphosphate is also used in posttranslational modifications of proteins (geranylgeranylation) which is important for membrane adhesion as well as the function of some proteins [PMID 11500541, 16183844]. In Arabidopsis, GGPP can be made in the cytosol, via mevalonate (shown in superpathway of geranylgeranyldiphosphate biosynthesis I (via mevalonate)) or in the plastid, via MEP, (depicted in this pathway). The GGPP made in these different locations has different fates. In plants, cytosolic GGPP is mainly used in the geranylgeranylation of proteins [PMID 12427975]. The GGPP synthesized in the plastids is an intermediate in the biosynthesis of essentail compounds such as chlorophylls, carotenoids, tocopherols, plastoquinones, and gibberellins [PMID 12427975], as well as a variety of secondary metabolites. GGPP may be synthesized from (2E,6E)-farnesyl diphosphate either by dedicated enzymes, such as the farnesyltranstransferase of Saccharomyces cerevisiae S288C, or by the action of polyprenyl transferases such as the solanesyl diphosphate synthase from Rhodobacter capsulatus or octaprenyl diphosphate synthase from Escherichia coli K12. It should be noted that the building blocks for (2E,6E)-farnesyl diphosphate are synthesized in different organisms by different pathways. While most eukaryotes and some bacteria use the mevalonate pathway I, most bacteria, as well as green algae utilize the methylerythritol phosphate pathway I (as described in the two superpathways superpathway of geranylgeranyldiphosphate biosynthesis I (via mevalonate) and superpathway of geranylgeranyl diphosphate biosynthesis II (via MEP)).
